Arginine biosynthesis in Geovibrio thiophilus DSM 11263

Genome GCF_004087915.1 (Deferribacterota); 11 of 12 orthologous groups present.

- ArgA, N-acetylglutamate synthase (COG1246; EC 2.3.1.1): EP073_RS07780 (WP_128466588.1, 149 aa)
- ArgJ, Glutamate N-acetyltransferase (ornithine transacetylase) (COG1364; EC 2.3.1.1;EC 2.3.1.35): EP073_RS12640 (WP_128467526.1, 399 aa)
- ArgB, N-acetylglutamate kinase (COG0548; EC 2.7.2.8): EP073_RS01250 (WP_128465363.1, 292 aa)
- ArgC, N-acetyl-gamma-glutamylphosphate reductase (COG0002; EC 1.2.1.38): EP073_RS12635 (WP_128467525.1, 334 aa)
- ArgD, Acetylornithine aminotransferase (COG0160; EC 2.6.1.11): EP073_RS04295 (WP_128465942.1, 448 aa), EP073_RS08695 (WP_128466762.1, 447 aa)
- ArgD, Acetylornithine aminotransferase (COG4992; EC 2.6.1.11;EC 2.6.1.17): EP073_RS04260 (WP_206617494.1, 466 aa), EP073_RS05265 (WP_128466117.1, 387 aa)
- CarA, Carbamoylphosphate synthase small subunit (COG0505; EC 6.3.5.5): EP073_RS06285 (WP_128466315.1, 373 aa)
- CarB, Carbamoylphosphate synthase large subunit (COG0458; EC 6.3.5.5): EP073_RS07645 (WP_128466563.1, 1071 aa)
- ArgF, Ornithine carbamoyltransferase (COG0078; EC 2.1.3.3): EP073_RS05270 (WP_128466118.1, 308 aa)
- ArgG, Argininosuccinate synthase (COG0137; EC 6.3.4.5): EP073_RS05275 (WP_128466119.1, 403 aa)
- ArgH, Argininosuccinate lyase (COG0165; EC 4.3.2.1): EP073_RS00560 (WP_128465230.1, 460 aa)
Not found in this genome: ArgE (COG0624)
